L-alanine degradation via dehydrogenase pathway in Biomaibacter acetigenes

Class: Amino-acid degradation. Proteins placed by automatic annotation (unreviewed entries).

Sub-pathway: NH(3) and pyruvate from L-alanine
Step 1 of 1: alanine dehydrogenase (EC 1.4.1.1). Genes: ald (D2962_04965, A0A3G2R4K3)
  L-alanine + NAD(+) + H2O = pyruvate + NH4(+) + NADH + H(+) [RHEA:18405]
